# Glycolysis / Gluconeogenesis - Caproicibacter fermentans
KEGG pathway cfem00010
Organism: Caproicibacter fermentans (Prokaryotes > Bacteria > Clostridia > Caproicibacter)
Projected from a reference pathway through KEGG orthologs, so not all of it need apply to this organism.
Class: Metabolism > Carbohydrate metabolism

Glycolysis is the process of converting glucose into pyruvate and generating small amounts of ATP (energy) and NADH (reducing power). It is a central pathway that produces important precursor metabolites: six-carbon compounds of glucose-6P and fructose-6P and three-carbon compounds of glycerone-P, glyceraldehyde-3P, glycerate-3P, phosphoenolpyruvate, and pyruvate. Acetyl-CoA, another important precursor metabolite, is produced by oxidative decarboxylation of pyruvate. When the enzyme genes of this pathway are examined in completely sequenced genomes, the reaction steps of three-carbon compounds from glycerone-P to pyruvate form a conserved core module, which is found in almost all organisms and which sometimes contains operon structures in bacterial genomes. Gluconeogenesis is a synthesis pathway of glucose from noncarbohydrate precursors. It is essentially a reversal of glycolysis with minor variations of alternative paths.

## Glycolysis (Embden-Meyerhof pathway), glucose => pyruvate (module M00001, complete in this genome)
1) alpha-D-Glucose => alpha-D-Glucose 6-phosphate. ATP + alpha-D-Glucose <=> ADP + alpha-D-Glucose 6-phosphate (R01786, EC 2.7.1.2). Catalysed by glucokinase: HCR03_15295, HCR03_18050.
2) alpha-D-Glucose 6-phosphate <=> D-Fructose 6-phosphate (R13199, EC 5.3.1.9). Catalysed by glucose-6-phosphate isomerase: HCR03_03510.
3) D-Fructose 6-phosphate => D-Fructose 1,6-bisphosphate. ATP + D-Fructose 6-phosphate <=> ADP + D-Fructose 1,6-bisphosphate (R00756, EC 2.7.1.11). Catalysed by 6-phosphofructokinase 1: pfkA (HCR03_05470); ATP-dependent phosphofructokinase / diphosphate-dependent phosphofructokinase: HCR03_02975, HCR03_17070.
4) D-Fructose 1,6-bisphosphate <=> Glycerone phosphate + D-Glyceraldehyde 3-phosphate (R01068, EC 4.1.2.13). Catalysed by fructose-bisphosphate aldolase, class I: HCR03_07545; fructose-bisphosphate aldolase, class II: HCR03_05805, fba (HCR03_11695).
5) Glycerone phosphate <=> D-Glyceraldehyde 3-phosphate. D-Glyceraldehyde 3-phosphate <=> Glycerone phosphate (R01015, EC 5.3.1.1). Catalysed by triosephosphate isomerase (TIM): HCR03_06765, HCR03_17075.
6) D-Glyceraldehyde 3-phosphate <=> 3-Phospho-D-glyceroyl phosphate. D-Glyceraldehyde 3-phosphate + Orthophosphate + NAD+ <=> 3-Phospho-D-glyceroyl phosphate + NADH + H+ (R01061, EC 1.2.1.12). Catalysed by glyceraldehyde 3-phosphate dehydrogenase (phosphorylating): gap (HCR03_06705).
7) 3-Phospho-D-glyceroyl phosphate <=> 3-Phospho-D-glycerate. ATP + 3-Phospho-D-glycerate <=> ADP + 3-Phospho-D-glyceroyl phosphate (R01512, EC 2.7.2.3). Catalysed by phosphoglycerate kinase: HCR03_06760.
8) 3-Phospho-D-glycerate <=> 2-Phospho-D-glycerate. 2-Phospho-D-glycerate <=> 3-Phospho-D-glycerate (R01518, EC 5.4.2.11, 5.4.2.12). Catalysed by 2,3-bisphosphoglycerate-dependent phosphoglycerate mutase: gpmA (HCR03_07500); 2,3-bisphosphoglycerate-independent phosphoglycerate mutase: HCR03_06770.
9) 2-Phospho-D-glycerate <=> Phosphoenolpyruvate. 2-Phospho-D-glycerate <=> Phosphoenolpyruvate + H2O (R00658, EC 4.2.1.11). Catalysed by enolase 1/2/3: eno (HCR03_09395).
10) Phosphoenolpyruvate => Pyruvate. ATP + Pyruvate <=> ADP + Phosphoenolpyruvate (R00200, EC 2.7.1.40). Catalysed by pyruvate kinase: pyk (HCR03_03045).

## Gluconeogenesis, oxaloacetate => fructose-6P (module M00003, complete in this genome)
1) Oxaloacetate => Phosphoenolpyruvate. GTP + Oxaloacetate <=> GDP + Phosphoenolpyruvate + CO2 (R00431, EC 4.1.1.32). Catalysed by phosphoenolpyruvate carboxykinase (GTP): HCR03_13065. Alternatively: ITP + Oxaloacetate <=> IDP + Phosphoenolpyruvate + CO2 (R00726, EC 4.1.1.32). Catalysed by phosphoenolpyruvate carboxykinase (GTP): HCR03_13065.
2) Phosphoenolpyruvate <=> 2-Phospho-D-glycerate. Reaction R00658 (eno), as in step 9 of module M00001.
3) 2-Phospho-D-glycerate <=> 3-Phospho-D-glycerate. Reaction R01518 (gpmA, HCR03_06770), as in step 8 of module M00001.
4) 3-Phospho-D-glycerate <=> 3-Phospho-D-glyceroyl phosphate. Reaction R01512 (HCR03_06760), as in step 7 of module M00001.
5) 3-Phospho-D-glyceroyl phosphate <=> D-Glyceraldehyde 3-phosphate. Reaction R01061 (gap), as in step 6 of module M00001.
6) D-Glyceraldehyde 3-phosphate <=> Glycerone phosphate. Reaction R01015 (HCR03_06765, HCR03_17075), as in step 5 of module M00001.
7) Glycerone phosphate + D-Glyceraldehyde 3-phosphate <=> D-Fructose 1,6-bisphosphate. Reaction R01068 (HCR03_07545, HCR03_05805, fba), as in step 4 of module M00001.
8) D-Fructose 1,6-bisphosphate => D-Fructose 6-phosphate. D-Fructose 1,6-bisphosphate + H2O <=> D-Fructose 6-phosphate + Orthophosphate (R00762, EC 3.1.3.11). Catalysed by fructose-1,6-bisphosphatase III: HCR03_01740.

## Further reactions
Pyruvate <=> Acetyl-CoA. 2 Reduced ferredoxin + Acetyl-CoA + CO2 + 2 H+ <=> 2 Oxidized ferredoxin + Pyruvate + CoA (R01196, EC 1.2.7.1). Catalysed by pyruvate-ferredoxin/flavodoxin oxidoreductase: nifJ (HCR03_12875).
Enzyme N6-(dihydrolipoyl)lysine <=> Enzyme N6-(lipoyl)lysine. Enzyme N6-(dihydrolipoyl)lysine + NAD+ <=> Enzyme N6-(lipoyl)lysine + NADH + H+ (R07618, EC 1.8.1.4). Catalysed by dihydrolipoyl dehydrogenase: lpdA (HCR03_06880).
alpha-D-Glucose <=> beta-D-Glucose (R01602, EC 5.1.3.3). Catalysed by aldose 1-epimerase: HCR03_18055.
beta-D-Glucose => beta-D-Glucose 6-phosphate. ATP + beta-D-Glucose <=> ADP + beta-D-Glucose 6-phosphate (R01600, EC 2.7.1.2). Catalysed by glucokinase: HCR03_15295, HCR03_18050.
alpha-D-Glucose 6-phosphate <=> beta-D-Glucose 6-phosphate (R02739, EC 5.3.1.9). Catalysed by glucose-6-phosphate isomerase: HCR03_03510.
alpha-D-Glucose 6-phosphate <=> beta-D-Fructose 6-phosphate (R02740, EC 5.3.1.9). Catalysed by glucose-6-phosphate isomerase: HCR03_03510.
D-Fructose 6-phosphate <=> D-Fructose 1,6-bisphosphate. Diphosphate + D-Fructose 6-phosphate <=> Orthophosphate + D-Fructose 1,6-bisphosphate (R00764, EC 2.7.1.90). Catalysed by ATP-dependent phosphofructokinase / diphosphate-dependent phosphofructokinase: HCR03_02975, HCR03_17070.
Pyruvate <=> Phosphoenolpyruvate. ATP + Pyruvate + Orthophosphate <=> AMP + Phosphoenolpyruvate + Diphosphate (R00206, EC 2.7.9.1). Catalysed by pyruvate, orthophosphate dikinase: HCR03_13410.
Acetaldehyde <=> Acetate. Acetaldehyde + NAD+ + H2O <=> Acetate + NADH + H+ (R00710, EC 1.2.1.3). Catalysed by aldehyde dehydrogenase (NAD+): HCR03_00280.
(S)-Lactate <=> Pyruvate. (S)-Lactate + NAD+ <=> Pyruvate + NADH + H+ (R00703, EC 1.1.1.27). Catalysed by L-lactate dehydrogenase: HCR03_08805, HCR03_13170.
D-Glucose 1-phosphate <=> alpha-D-Glucose 6-phosphate (R00959, EC 5.4.2.2). Catalysed by phosphoglucomutase: HCR03_12575.
D-Glucose => alpha-D-Glucose 6-phosphate. Protein N(pi)-phospho-L-histidine + D-Glucose <=> Protein histidine + alpha-D-Glucose 6-phosphate (R02738, EC 2.7.1.199). Catalysed by sugar PTS system EIIA component: HCR03_05575, HCR03_08865, HCR03_10010; glucose PTS system EIICBA or EIICB component: HCR03_08875.
Salicin => Salicin 6-phosphate. Protein N(pi)-phospho-L-histidine + Salicin <=> Protein histidine + Salicin 6-phosphate (R04394, EC 2.7.1.-). Catalysed by sugar PTS system EIIA component: HCR03_05575, HCR03_08865, HCR03_10010.
Salicin 6-phosphate => beta-D-Glucose 6-phosphate. Salicin 6-phosphate + H2O <=> Salicyl alcohol + beta-D-Glucose 6-phosphate (R05134, EC 3.2.1.86). Catalysed by 6-phospho-beta-glucosidase: HCR03_10015.
Arbutin => Arbutin 6-phosphate. Protein N(pi)-phospho-L-histidine + Arbutin <=> Protein histidine + Arbutin 6-phosphate (R05132, EC 2.7.1.-). Catalysed by sugar PTS system EIIA component: HCR03_05575, HCR03_08865, HCR03_10010.
Arbutin 6-phosphate => beta-D-Glucose 6-phosphate. Arbutin 6-phosphate + H2O <=> Hydroquinone + beta-D-Glucose 6-phosphate (R05133, EC 3.2.1.86). Catalysed by 6-phospho-beta-glucosidase: HCR03_10015.

## Modules complete in this genome
Glycolysis, core module involving three-carbon compounds (M00002)
Gluconeogenesis, oxaloacetate => fructose-6P (M00003)
Glycolysis (Embden-Meyerhof pathway), glucose => pyruvate (M00001)
Pyruvate oxidation, pyruvate => acetyl-CoA (M00307)
